L-arginine degradation via AST pathway in Pseudomonas kairouanensis

Class: Amino-acid degradation. Proteins placed by automatic annotation (unreviewed entries).

Sub-pathway: L-glutamate and succinate from L-arginine
Step 2 of 5: N-succinylarginine dihydrolase (EC 3.5.3.23). Genes: astB (DYL59_25140, A0A4Z0AH85)
  N(2)-succinyl-L-arginine + 2 H2O + 2 H(+) = N(2)-succinyl-L-ornithine + 2 NH4(+) + CO2 [RHEA:19533]
Step 4 of 5: succinylglutamate-semialdehyde dehydrogenase (EC 1.2.1.71). Genes: astD (DYL59_25135, A0A4Z0AHT8)
  N-succinyl-L-glutamate 5-semialdehyde + NAD(+) + H2O = N-succinyl-L-glutamate + NADH + 2 H(+) [RHEA:10812]
Step 5 of 5: succinylglutamate desuccinylase (EC 3.5.1.96). Genes: astE (DYL59_25150, A0A4Z0AGR2)
  N-succinyl-L-glutamate + H2O = L-glutamate + succinate [RHEA:15169]
